# Csa08g054280 targets

Organism: Camelina sativa
Source: PlantRegMap
Method: promoter motif matches that lie in conserved elements or pass the FunTFBS conservation filter

Targets with a functional binding site (FunTFBS) (52):
Csa01g007380, Csa01g032610, Csa02g032010, Csa04g013800, Csa04g034080, Csa04g034090, Csa04g040330, Csa04g063230, Csa05g016560, Csa05g029370, Csa05g032010, Csa05g086000, Csa06g022690, Csa06g022700, Csa06g046930, Csa06g048750, Csa06g051700, Csa07g013570, Csa07g054990, Csa07g059220, Csa08g006440, Csa08g018860, Csa08g034990, Csa08g043400, Csa09g016070,
Csa09g051070, Csa09g051080, Csa09g059970, Csa09g062720, Csa10g020990, Csa10g030930, Csa11g004140, Csa11g027860, Csa11g073980, Csa12g051740, Csa14g020080, Csa14g021070, Csa14g034520, Csa14g034530, Csa15g001980, Csa15g008250, Csa17g008900, Csa17g014450, Csa17g071220, Csa18g010270, Csa18g013940, Csa18g037240, Csa19g003010, Csa19g028890, Csa20g020950,
Csa20g030640, Csa20g040810
